Cell cycle organisation > mitosis and meiosis > sister chromatid separation > spindle assembly checkpoint machinery > mitotic checkpoint kinase (BUB1)
Olea europaea, MapMan bin assignment (PLAZA 5.0)

Identifier: 13.3.4.5.1
Parent bin: Cell cycle organisation > mitosis and meiosis > sister chromatid separation > spindle assembly checkpoint machinery

Genes assigned to this bin (1):
- Oeu036070.3
